One subsystem of Path2Models BMID000000141889, a genome-scale metabolic model of Leishmania braziliensis MHOM/BR/75/M2904: 14 reactions and 15 genes.
The model assigns no subsystems; reactions are grouped by the KEGG pathway of their KEGG reaction, so a group may be only a fragment of its pathway. Arrows are two-way because the pipeline did not curate directions.

1. Dolichyl-diphosphate phosphohydrolase, EC 3.6.1.43
   H2O + Dolichyl diphosphate <=> 2 H(+) + Dolichyl phosphate + phosphate  (intracellular)
   Genes: LBRM_30_0480

2. GDPmannose:dolichyl-phosphate O-beta-D-mannosyltransferase, EC 2.4.1.83
   H(+) + GDP-alpha-D-mannose + Dolichyl phosphate <=> Dolichyl phosphate D-mannose + GDP(2-)  (intracellular)
   Genes: LBRM_15_0840 or DPMS

3. R06258_c, EC 2.4.1.258
   Dolichyl phosphate + MNXM9262 <=> Dolichyl phosphate D-mannose + (alpha-D-Mannosyl)4-beta-D-mannosyl-diacetylchitobiosyldiphosphodolichol  (intracellular)
   Genes: LBRM_35_2270

4. glycosyl transferase family 1 protein, EC 2.4.1.131
   GDP-alpha-D-mannose + MNXM9326 <=> GDP(2-) + (alpha-D-Mannosyl)4-beta-D-mannosyl-diacetylchitobiosyldiphosphodolichol  (intracellular)
   Genes: LBRM_34_5190

5. GDPmannose:glycolipid 1,3-alpha-D-mannosyltransferase, EC 2.4.1.132
   GDP(2-) + alpha-D-Mannosyl-beta-D-mannosyl-diacetylchitobiosyldiphosphodolichol <=> beta-D-Mannosyldiacetylchitobiosyldiphosphodolichol + GDP-alpha-D-mannose  (intracellular)
   Genes: LBRM_20_1920

6. GDPmannose:chitobiosyldiphosphodolichol beta-D-mannosyltransferase, EC 2.4.1.142
   GDP(2-) + beta-D-Mannosyldiacetylchitobiosyldiphosphodolichol <=> N,N'-Diacetylchitobiosyldiphosphodolichol + GDP-alpha-D-mannose  (intracellular)
   Genes: LBRM_18_0960

7. UDP-N-acetyl-D-glucosamine:N-acetyl-D-glucosaminyl diphosphodolichol N-acetyl-D-glucosaminyltransferase, EC 2.4.1.141
   H(+) + UDP + N,N'-Diacetylchitobiosyldiphosphodolichol <=> UDP-N-acetyl-alpha-D-glucosamine(2-) + N-Acetyl-D-glucosaminyldiphosphodolichol  (intracellular)
   Genes: LBRM_30_0610

8. UDP-N-acetyl-D-glucosamine:dolichyl-phosphate N-acetyl-D-glucosamine phosphotransferase, EC 2.7.8.15
   UDP-N-acetyl-alpha-D-glucosamine(2-) + Dolichyl phosphate <=> UMP(2-) + N-Acetyl-D-glucosaminyldiphosphodolichol  (intracellular)
   Genes: LBRM_35_4430

9. GDP-mannose:glycolipid 1,2-alpha-D-mannosyltransferase, EC 2.4.1.131
   GDP-alpha-D-mannose + MNXM9296 <=> GDP(2-) + MNXM9326  (intracellular)
   Genes: LBRM_34_5190

10. GDP-D-mannose:D-Man-alpha-(1->3)-D-Man-beta-(1->4)-D-GlcNAc-beta-(1->4)-D-GlcNAc-diphosphodolichol alpha-6-mannosyltransferase, EC 2.4.1.257
   GDP(2-) + MNXM9296 <=> alpha-D-Mannosyl-beta-D-mannosyl-diacetylchitobiosyldiphosphodolichol + GDP-alpha-D-mannose  (intracellular)
   Genes: LBRM_20_1920

11. MNXR16403_i, EC 3.2.1.106
   H2O + MNXM9288 <=> D-glucopyranose + MNXM9298  (intracellular)
   Genes: LBRM_28_2400

12. MNXR16404_i, EC 3.2.1.84
   H2O + MNXM9298 <=> D-glucopyranose + MNXM9295  (intracellular)
   Genes: LBRM_18_0110

13. MNXR16405_i, EC 3.2.1.84
   H2O + MNXM9295 <=> D-glucopyranose + MNXM6479  (intracellular)
   Genes: LBRM_18_0110

14. R05976_c, EC 2.4.99.18
   Dolichyl diphosphate + MNXM9288 <=> Protein asparagine + MNXM9308  (intracellular)
   Genes: LBRM_27_0430 or LBRM_34_1050 or LBRM_34_1060 or LBRM_34_1070

Subsystem: N-Glycan biosynthesis